Organism: Prochlorococcus marinus str. NATL2A. Proteins placed by automatic annotation (unreviewed entries).

Sub-pathway: L-tryptophan from chorismate
Step 3 of 5: phosphoribosylanthranilate isomerase (EC 5.3.1.24). Genes: trpF (PMN2A_1867, Q46GP1)
  N-(5-phospho-beta-D-ribosyl)anthranilate = 1-(2-carboxyphenylamino)-1-deoxy-D-ribulose 5-phosphate [RHEA:21540]

Pathway: L-tryptophan biosynthesis (amino-acid biosynthesis) in Prochlorococcus marinus str. NATL2A.
